Organism: Delphinapterus leucas. Proteins placed by automatic annotation (unreviewed entries).

Member: Delta(14)-sterol reductase (EC 1.3.1.70). Genes: LBR (A0A2Y9NJ58), TM7SF2 (A0A2Y9PNB1)
  4,4-dimethyl-5alpha-cholesta-8,24-dien-3beta-ol + NADP(+) = 4,4-dimethyl-5alpha-cholesta-8,14,24-trien-3beta-ol + NADPH + H(+) [RHEA:18561]
  4,4-dimethyl-8,14-cholestadien-3beta-ol + NADPH + H(+) = 4,4-dimethyl-5alpha-cholest-8-en-3beta-ol + NADP(+) [RHEA:46812]
  5alpha-cholest-8,14-dien-3beta-ol + NADPH + H(+) = 5alpha-cholest-8-en-3beta-ol + NADP(+) [RHEA:46456]
Member: diphosphomevalonate decarboxylase (EC 4.1.1.33). Genes: MVD (A0A2Y9P048)
  (R)-5-diphosphomevalonate + ATP = isopentenyl diphosphate + ADP + CO2 + phosphate [RHEA:23732]
Member: 7-dehydrocholesterol reductase (EC 1.3.1.21); cholesterol-5,6-oxide hydrolase (EC 3.3.2.11). Genes: DHCR7 (A0A2Y9PM49)
  cholesterol + NADP(+) = 7-dehydrocholesterol + NADPH + H(+) [RHEA:23984]
  7-dehydrodesmosterol + NADPH + H(+) = desmosterol + NADP(+) [RHEA:46740]
  5,6alpha-epoxy-5alpha-cholestan-3beta-ol + H2O = 5alpha-cholestane-3beta,5,6beta-triol [RHEA:11964]
  5,6beta-epoxy-5beta-cholestan-3beta-ol + H2O = 5alpha-cholestane-3beta,5,6beta-triol [RHEA:15113]
Member: 7-dehydrocholesterol reductase (EC 1.3.1.21); cholesterol-5,6-oxide hydrolase (EC 3.3.2.11). Genes: DHCR7 (A0A2Y9PU37)
  cholesterol + NADP(+) = 7-dehydrocholesterol + NADPH + H(+) [RHEA:23984]
  7-dehydrodesmosterol + NADPH + H(+) = desmosterol + NADP(+) [RHEA:46740]
  5,6beta-epoxy-5beta-cholestan-3beta-ol + H2O = 5alpha-cholestane-3beta,5,6beta-triol [RHEA:15113]
  5,6alpha-epoxy-5alpha-cholestan-3beta-ol + H2O = 5alpha-cholestane-3beta,5,6beta-triol [RHEA:11964]
Member: Delta(14)-sterol reductase (EC 1.3.1.70). Genes: TM7SF2 (A0A2Y9PPR3)
  5alpha-cholest-8,14-dien-3beta-ol + NADPH + H(+) = 5alpha-cholest-8-en-3beta-ol + NADP(+) [RHEA:46456]
  4,4-dimethyl-5alpha-cholesta-8,24-dien-3beta-ol + NADP(+) = 4,4-dimethyl-5alpha-cholesta-8,14,24-trien-3beta-ol + NADPH + H(+) [RHEA:18561]
  4,4-dimethyl-8,14-cholestadien-3beta-ol + NADPH + H(+) = 4,4-dimethyl-5alpha-cholest-8-en-3beta-ol + NADP(+) [RHEA:46812]
Member: Delta(14)-sterol reductase (EC 1.3.1.70). Genes: TM7SF2 (A0A2Y9PV64)
  4,4-dimethyl-8,14-cholestadien-3beta-ol + NADPH + H(+) = 4,4-dimethyl-5alpha-cholest-8-en-3beta-ol + NADP(+) [RHEA:46812]
  5alpha-cholest-8,14-dien-3beta-ol + NADPH + H(+) = 5alpha-cholest-8-en-3beta-ol + NADP(+) [RHEA:46456]
  4,4-dimethyl-5alpha-cholesta-8,24-dien-3beta-ol + NADP(+) = 4,4-dimethyl-5alpha-cholesta-8,14,24-trien-3beta-ol + NADPH + H(+) [RHEA:18561]

Pathway: cholesterol biosynthesis (steroid biosynthesis) in Delphinapterus leucas.
